Organism: Clostridium colicanis DSM 13634. Proteins placed by automatic annotation (unreviewed entries).

Sub-pathway: IMP from 5-formamido-1-(5-phospho-D-ribosyl)imidazole-4-carboxamide
Step 1 of 1: IMP cyclohydrolase (EC 3.5.4.10); phosphoribosylaminoimidazolecarboxamide formyltransferase (EC 2.1.2.3). Genes: purH (CLCOL_18690, A0A151ALU3)
  IMP + H2O = 5-formamido-1-(5-phospho-D-ribosyl)imidazole-4-carboxamide [RHEA:18445]
  (6R)-10-formyltetrahydrofolate + 5-amino-1-(5-phospho-beta-D-ribosyl)imidazole-4-carboxamide = 5-formamido-1-(5-phospho-D-ribosyl)imidazole-4-carboxamide + (6S)-5,6,7,8-tetrahydrofolate [RHEA:22192]

Sub-pathway: N(1)-(5-phospho-D-ribosyl)glycinamide from 5-phospho-alpha-D-ribose 1-diphosphate
Step 1 of 2: amidophosphoribosyltransferase (EC 2.4.2.14). Genes: purF (CLCOL_18660, A0A151ALT0)
  5-phospho-beta-D-ribosylamine + L-glutamate + diphosphate = 5-phospho-alpha-D-ribose 1-diphosphate + L-glutamine + H2O [RHEA:14905]
Step 2 of 2: phosphoribosylamine--glycine ligase (EC 6.3.4.13). Genes: purD (CLCOL_18700, A0A151ALU2)
  5-phospho-beta-D-ribosylamine + glycine + ATP = N(1)-(5-phospho-beta-D-ribosyl)glycinamide + ADP + phosphate + H(+) [RHEA:17453]

Sub-pathway: N(2)-formyl-N(1)-(5-phospho-D-ribosyl)glycinamide from N(1)-(5-phospho-D-ribosyl)glycinamide (10-formyl THF route)
Step 1 of 1: phosphoribosylglycinamide formyltransferase 1 (EC 2.1.2.2). Genes: purN (CLCOL_18680, A0A151AMH6)
  N(1)-(5-phospho-beta-D-ribosyl)glycinamide + (6R)-10-formyltetrahydrofolate = N(2)-formyl-N(1)-(5-phospho-beta-D-ribosyl)glycinamide + (6S)-5,6,7,8-tetrahydrofolate + H(+) [RHEA:15053]

Sub-pathway: 5-amino-1-(5-phospho-D-ribosyl)imidazole from N(2)-formyl-N(1)-(5-phospho-D-ribosyl)glycinamide
Step 2 of 2: phosphoribosylformylglycinamidine cyclo-ligase (EC 6.3.3.1). Genes: purM (CLCOL_18670, A0A151ALV0)
  2-formamido-N(1)-(5-O-phospho-beta-D-ribosyl)acetamidine + ATP = 5-amino-1-(5-phospho-beta-D-ribosyl)imidazole + ADP + phosphate + H(+) [RHEA:23032]

Sub-pathway: 5-amino-1-(5-phospho-D-ribosyl)imidazole-4-carboxylate from 5-amino-1-(5-phospho-D-ribosyl)imidazole (N5-CAIR route)
Step 2 of 2: 5-(carboxyamino)imidazole ribonucleotide mutase (EC 5.4.99.18). Genes: purE (CLCOL_18640, A0A151ALV1)
  5-carboxyamino-1-(5-phospho-D-ribosyl)imidazole + H(+) = 5-amino-1-(5-phospho-D-ribosyl)imidazole-4-carboxylate [RHEA:13193]

Sub-pathway: 5-amino-1-(5-phospho-D-ribosyl)imidazole-4-carboxamide from 5-amino-1-(5-phospho-D-ribosyl)imidazole-4-carboxylate
Step 1 of 2: phosphoribosylaminoimidazolesuccinocarboxamide synthase (EC 6.3.2.6). Genes: purC (CLCOL_18650, A0A151ALV6)
  5-amino-1-(5-phospho-D-ribosyl)imidazole-4-carboxylate + L-aspartate + ATP = (2S)-2-[5-amino-1-(5-phospho-beta-D-ribosyl)imidazole-4-carboxamido]succinate + ADP + phosphate + 2 H(+) [RHEA:22628]
Step 2 of 2: adenylosuccinate lyase (EC 4.3.2.2). Genes: purB (CLCOL_05030, A0A151AQH7)
  N(6)-(1,2-dicarboxyethyl)-AMP = fumarate + AMP [RHEA:16853]
  (2S)-2-[5-amino-1-(5-phospho-beta-D-ribosyl)imidazole-4-carboxamido]succinate = 5-amino-1-(5-phospho-beta-D-ribosyl)imidazole-4-carboxamide + fumarate [RHEA:23920]

Pathway: IMP biosynthesis via de novo pathway (purine metabolism) in Clostridium colicanis DSM 13634.
